Pathway: Sulfur metabolism - Legionella fallonii
KEGG pathway lfa00920
Organism: Legionella fallonii (Prokaryotes > Bacteria > other Gammaproteobacteria > Legionella)
The steps and any description are KEGG's general ones. This genome's genes are matched to them by orthology.
Class: Metabolism > Energy metabolism

Sulfur is an essential element for life and the metabolism of organic sulfur compounds plays an important role in the global sulfur cycle. Sulfur occurs in various oxidation states ranging from +6 in sulfate to -2 in sulfide (H2S). Sulfate reduction can occur in both an energy consuming assimilatory pathway and an energy producing dissimilatory pathway. The assimilatory pathway, which is found in a wide range of organisms, produces reduced sulfur compounds for the biosynthesis of S-containing amino acids and does not lead to direct excretion of sulfide. In the dissimilatory pathway, which is restricted to obligatory anaerobic bacterial and archaeal lineages, sulfate (or sulfur) is the terminal electron acceptor of the respiratory chain producing large quantities of inorganic sulfide. Both pathways start from the activation of sulfate by reaction with ATP to form adenylyl sulfate (APS). In the assimilatory pathway APS is converted to 3'-phosphoadenylyl sulfate (PAPS) and then reduced to sulfite, and sulfite is further reduced to sulfide by the assimilatory sulfite reductase. In the dissimilatory pathway APS is directly reduced to sulfite, and sulfite is further reduced to sulfide by the dissimilatory sulfite reductase. The capacity for oxidation of sulfur is quite widespread among bacteria and archaea, comprising phototrophs and chemolithoautotrophs. The SOX (sulfur-oxidation) system is a well-known sulfur oxidation pathway and is found in both photosynthetic and non-photosynthetic sulfur-oxidizing bacteria. Green sulfur bacteria and purple sulfur bacteria carry out anoxygenic photosynthesis with reduced sulfur compounds such as sulfide and elemental sulfur, as well as thiosulfate (in some species with the SOX system), as the electron donor for photoautotrophic growth. In some chemolithoautotrophic sulfur oxidizers (such as Thiobacillus denitrificans), it has been suggested that dissimilatory sulfur reduction enzymes operate in the reverse direction, forming a sulfur oxidation pathway from sulfite to APS and then to sulfate.

## Reactions
- Sulfate <=> Adenylyl sulfate. ATP + Sulfate <=> Diphosphate + Adenylyl sulfate (R00529, EC 2.7.7.4). Catalysed by bifunctional enzyme CysN/CysC: cysNC (LFA_0774); sulfate adenylyltransferase subunit 2: cysD (LFA_0775).
- Adenylyl sulfate => 3'-Phosphoadenylyl sulfate. ATP + Adenylyl sulfate <=> ADP + 3'-Phosphoadenylyl sulfate (R00509, EC 2.7.1.25). Catalysed by bifunctional enzyme CysN/CysC: cysNC.
- O-Acetyl-L-serine + Hydrogen sulfide => L-Cysteine. O-Acetyl-L-serine + Hydrogen sulfide <=> L-Cysteine + Acetate (R00897, EC 2.5.1.47). Catalysed by cysteine synthase: cysK (LFA_3723).
